L-serine biosynthesis in Butyrivibrio proteoclasticus B316

Class: Amino-acid biosynthesis. Proteins placed by automatic annotation (unreviewed entries).

Sub-pathway: L-serine from 3-phospho-D-glycerate
Step 1 of 3: phosphoglycerate dehydrogenase (EC 1.1.1.95); 2-oxoglutarate reductase (EC 1.1.1.399). Genes: serA (bpr_I1342, E0RUN9)
  (2R)-3-phosphoglycerate + NAD(+) = 3-phosphooxypyruvate + NADH + H(+) [RHEA:12641]
  (R)-2-hydroxyglutarate + NAD(+) = 2-oxoglutarate + NADH + H(+) [RHEA:49612]
Step 2 of 3: phosphoserine transaminase (EC 2.6.1.52). Genes: serC (bpr_I1341, E0RUN8)
  O-phospho-L-serine + 2-oxoglutarate = 3-phosphooxypyruvate + L-glutamate [RHEA:14329]
  4-(phosphooxy)-L-threonine + 2-oxoglutarate = (R)-3-hydroxy-2-oxo-4-phosphooxybutanoate + L-glutamate [RHEA:16573]
